triacylglycerol biosynthesis

Organism: Zea mays
Source: MaizeCyc Gramene table (computationally predicted pathway/genome database)

Identifier: TRIGLSYN-PWY
Synonyms: triglyceride biosynthesis; Kennedy pathway; TAG biosynthesis
Pathway class: Fatty Acid and Lipid Biosynthesis
Linked pathways: a triacyl-sn-glycerol -> triacylglycerol degradation
Evidence in the reference record: experimental
References: PMID 22910056, 16135509, 2542283, 19150427

Summary (from the reference record of this pathway):
Triacylglycerol (TAG) is the major lipid reserve in plants and animals. The assembly of TAG occurs in the endoplasmic reticulum (ER). Four consecutive reactions are catalyzed by ER membrane bound enzymes. The two intermediates, phosphatidate and 1,2-diacylglycerol, are also substrates for the synthesis of membrane lipids glycosylglycerides and phosphoglycerides. Thus, the last step in the pathway, catalyzed by diacylglycerol acyltransferase, is the only dedicated step in triacylglycerol synthesis. The traditional Kennedy pathway does not include the reaction (EC 2.3.1.158, phospholipid:diacylglycerol acyltransferase, PDAT) where phospholipid is utilized as the acyl donor in TAG formation. The role of the PDAT route in TAG biosynthesis was clearly shown in yeast[PMID 10829075]. PDAT activity in plants was demonstrated in a few oil seed plants including caster bean[PMID 10829075]. The caster bean seeds have a high content of ricinoleat in the seed oil. Ricinoleat and other unusual fatty acids are modified from acyl groups linked to phospholipids, and transferred to TAG afterwards. PDAT was proposed playing an important role in the last step. However, the contribution of PDAT to TAG biosynthesis in other plants is not clear. Overexpressing or knockout of the Arabidopsis PDAT had no effect on TAG biosynthesis[PMID 15247387, 15907694]. The constitution of different species of saturated and unsaturated fatty acids at the sn-1, sn-2, and sn-3 positions of the glycerol backbone varies among different plants, and is determined by substrate specificities of the three acyltransferases involved in this pathway. The composition of distinct fatty acids in TAG determines the quality and property of lipids of different plants, and also contributes to cold temperature sensitivity of different plants.

Steps:
1. an acyl-CoA + sn-glycerol 3-phosphate => a 2-lysophosphatidate + coenzyme A (EC 2.3.1.15; RXN-1381)
   enzyme: Glycerol-3-phosphate O-acyltransferase, encoded by GBWI-66004, GBWI-63516, GBWI-76781, GBWI-75737, GBWI-55930, GBWI-65561, GBWI-55617, GBWI-56613
2. an acyl-CoA + a 2-lysophosphatidate => a phosphatidate + coenzyme A (EC 2.3.1.51; RXN-1623)
   enzyme: 1-acylglycerol-3-phosphate O-acyltransferase, encoded by GBWI-80701, GBWI-60089, GBWI-53384, GBWI-55571, GBWI-68995, GBWI-50958, GBWI-88012, GBWI-65220, GBWI-76102, GBWI-50957, GBWI-81814, GBWI-67924, GBWI-61974, GBWI-81876, GBWI-63726, GBWI-65825, GBWI-57009, GBWI-73905
   enzyme: Glycerol-3-phosphate O-acyltransferase, encoded by GBWI-66004, GBWI-63516, GBWI-76781, GBWI-75737, GBWI-55930, GBWI-55617, GBWI-56613
   enzyme: 6-phosphofructokinase, encoded by GBWI-74808
3. H2O + a phosphatidate => phosphate + a 1,2-diacyl-sn-glycerol (EC 3.1.3.4; PHOSPHATIDATE-PHOSPHATASE-RXN)
   enzyme: Phosphatidate phosphatase, encoded by GBWI-54510, GBWI-56779, GBWI-86120, GBWI-76636, GBWI-80255, GBWI-58845, GBWI-63976
   follows step 4
4. CTP + a 1,2-diacyl-sn-glycerol => CDP + a phosphatidate + H+ (EC 2.7.1.174; RXN-12959)
   no enzyme is linked to this step in the database
5. 2 1,2-diacyl-sn-glycerol <=> a triacyl-sn-glycerol + a 2-acylglycerol (EC 2.3.1; RXN-12383)
   no enzyme is linked to this step in the database
   follows step 3
6. a phosphatidylcholine + a 1,2-diacyl-sn-glycerol => a triacyl-sn-glycerol + a 2-lysophosphatidylcholine (EC 2.3.1.158; RXN-1641)
   no enzyme is linked to this step in the database
   follows step 3
7. a 1,2-diacyl-sn-glycerol + an acyl-CoA => a triacyl-sn-glycerol + coenzyme A (EC 2.3.1.20; DIACYLGLYCEROL-O-ACYLTRANSFERASE-RXN)
   enzyme: Phospholipid:diacylglycerol acyltransferase, encoded by GBWI-59299, GBWI-55098, GBWI-80448
   enzyme: Long-chain-alcohol O-fatty-acyltransferase, encoded by GBWI-76565
   enzyme: Diacylglycerol O-acyltransferase, encoded by GBWI-65629, GBWI-71106, GBWI-69199, GBWI-63030, GBWI-52037, GBWI-62413
   follows step 3

Genes (44): GBWI-66004, GBWI-63516, GBWI-76781, GBWI-75737, GBWI-55930, GBWI-65561, GBWI-55617, GBWI-56613, GBWI-80701, GBWI-60089, GBWI-53384, GBWI-74808, GBWI-55571, GBWI-68995, GBWI-50958, GBWI-88012, GBWI-65220, GBWI-76102, GBWI-50957, GBWI-81814, GBWI-67924, GBWI-61974, GBWI-81876, GBWI-63726, GBWI-65825, GBWI-57009, GBWI-73905, GBWI-54510, GBWI-56779, GBWI-86120, GBWI-76636, GBWI-80255, GBWI-58845, GBWI-63976, GBWI-59299, GBWI-76565, GBWI-65629, GBWI-55098, GBWI-71106, GBWI-69199, GBWI-80448, GBWI-63030, GBWI-52037, GBWI-62413
